Transport in Lelliottia amnigena (part 1 of 3)
Subsystem of Lelliottia_amnigena_S18_bc18_testmultiplegenomes (TheMEMOLab/SalmonMicrobialGenomeAtlas_SMGA), a genome-scale metabolic model of Lelliottia amnigena. It holds 206 reactions and 466 genes.
The model file names no subsystems; reactions are grouped by the subsystem or pathway that their identifiers have in BiGG, VMH, KEGG or MetaCyc, so a group may be only a fragment of its pathway.

reaction | equation | compartment | EC | gene rule | PMID
trehalose transport via PEP Pyr PTS | Trehalose [extracellular space] + Phosphoenolpyruvate [cytosol] <-> Pyruvate [cytosol] + Alpha,alpha'-Trehalose 6-phosphate [cytosol] | several | - | Lelliottia_amnigena_S18_bc18__testmultiplegenomes.RAST.CDS.3367 or Lelliottia_amnigena_S18_bc18__testmultiplegenomes.RAST.CDS.3367 or (Lelliottia_amnigena_S18_bc18__testmultiplegenomes.RAST.CDS.1381 or Lelliottia_amnigena_S18_bc18__testmultiplegenomes.RAST.CDS.1382) | -
pyruvate reversible transport via proton symport | H+ [extracellular space] + Pyruvate [extracellular space] <-> H+ [cytosol] + Pyruvate [cytosol] | several | - | Lelliottia_amnigena_S18_bc18__testmultiplegenomes.RAST.CDS.3460 | -
N Acetyl D glucosamine transport via PEP Pyr PTS | N-Acetyl-D-glucosamine [extracellular space] + Phosphoenolpyruvate [cytosol] <-> Pyruvate [cytosol] + N-Acetyl-D-glucosamine 6-phosphate [cytosol] | several | - | Lelliottia_amnigena_S18_bc18__testmultiplegenomes.RAST.CDS.1381 or Lelliottia_amnigena_S18_bc18__testmultiplegenomes.RAST.CDS.1382 | -
arbutin transport via PEP Pyr PTS | Arbutin [extracellular space] + Phosphoenolpyruvate [cytosol] <-> Pyruvate [cytosol] + Arbutin 6-phosphate [cytosol] | several | - | Lelliottia_amnigena_S18_bc18__testmultiplegenomes.RAST.CDS.1722 or (Lelliottia_amnigena_S18_bc18__testmultiplegenomes.RAST.CDS.1381 or Lelliottia_amnigena_S18_bc18__testmultiplegenomes.RAST.CDS.1382) or Lelliottia_amnigena_S18_bc18__testmultiplegenomes.RAST.CDS.1722 | -
cellobiose transport via PEP Pyr PTS | Cellobiose [extracellular space] + Phosphoenolpyruvate [cytosol] <-> Pyruvate [cytosol] + 6-Phospho-beta-D-glucosyl-(1,4)-D-glucose [cytosol] | several | - | (Lelliottia_amnigena_S18_bc18__testmultiplegenomes.RAST.CDS.2890 or Lelliottia_amnigena_S18_bc18__testmultiplegenomes.RAST.CDS.363 or Lelliottia_amnigena_S18_bc18__testmultiplegenomes.RAST.CDS.3088) or Lelliottia_amnigena_S18_bc18__testmultiplegenomes.RAST.CDS.1722 or Lelliottia_amnigena_S18_bc18__testmultiplegenomes.RAST.CDS.1722 or (Lelliottia_amnigena_S18_bc18__testmultiplegenomes.RAST.CDS.1424 or Lelliottia_amnigena_S18_bc18__testmultiplegenomes.RAST.CDS.3480 or Lelliottia_amnigena_S18_bc18__testmultiplegenomes.RAST.CDS.4293 or Lelliottia_amnigena_S18_bc18__testmultiplegenomes.RAST.CDS.2889 or Lelliottia_amnigena_S18_bc18__testmultiplegenomes.RAST.CDS.1835 or Lelliottia_amnigena_S18_bc18__testmultiplegenomes.RAST.CDS.4292 or Lelliottia_amnigena_S18_bc18__testmultiplegenomes.RAST.CDS.3481) or Lelliottia_amnigena_S18_bc18__testmultiplegenomes.RAST.CDS.2887 | -
D fructose transport via PEP Pyr PTS | D-Fructose [extracellular space] + Phosphoenolpyruvate [cytosol] <-> Pyruvate [cytosol] + D-Fructose 1-phosphate [cytosol] | several | - | Lelliottia_amnigena_S18_bc18__testmultiplegenomes.RAST.CDS.1182 or (Lelliottia_amnigena_S18_bc18__testmultiplegenomes.RAST.CDS.1382 or Lelliottia_amnigena_S18_bc18__testmultiplegenomes.RAST.CDS.1381) or Lelliottia_amnigena_S18_bc18__testmultiplegenomes.RAST.CDS.1182 or Lelliottia_amnigena_S18_bc18__testmultiplegenomes.RAST.CDS.1179 or Lelliottia_amnigena_S18_bc18__testmultiplegenomes.RAST.CDS.1179 | -
Galactitol transport via PEP Pyr PTS | Galactitol [extracellular space] + Phosphoenolpyruvate [cytosol] <-> Pyruvate [cytosol] + Galactitol 1-phosphate [cytosol] | several | - | Lelliottia_amnigena_S18_bc18__testmultiplegenomes.RAST.CDS.1382 or Lelliottia_amnigena_S18_bc18__testmultiplegenomes.RAST.CDS.1381 | -
D glucosamine transport via PEP Pyr PTS | D-Glucosamine [extracellular space] + Phosphoenolpyruvate [cytosol] <-> Pyruvate [cytosol] + D-Glucosamine 6-phosphate [cytosol] | several | - | Lelliottia_amnigena_S18_bc18__testmultiplegenomes.RAST.CDS.1381 or Lelliottia_amnigena_S18_bc18__testmultiplegenomes.RAST.CDS.1382 | -
maltose transport via PEP Pyr PTS | Maltose [extracellular space] + Phosphoenolpyruvate [cytosol] <-> Pyruvate [cytosol] + Maltose 6'-phosphate [cytosol] | several | - | Lelliottia_amnigena_S18_bc18__testmultiplegenomes.RAST.CDS.3134 or (Lelliottia_amnigena_S18_bc18__testmultiplegenomes.RAST.CDS.1382 or Lelliottia_amnigena_S18_bc18__testmultiplegenomes.RAST.CDS.1381) or (Lelliottia_amnigena_S18_bc18__testmultiplegenomes.RAST.CDS.1464 or Lelliottia_amnigena_S18_bc18__testmultiplegenomes.RAST.CDS.1463 or Lelliottia_amnigena_S18_bc18__testmultiplegenomes.RAST.CDS.4939 or Lelliottia_amnigena_S18_bc18__testmultiplegenomes.RAST.CDS.4940) or Lelliottia_amnigena_S18_bc18__testmultiplegenomes.RAST.CDS.2862 or Lelliottia_amnigena_S18_bc18__testmultiplegenomes.RAST.CDS.2862 or (Lelliottia_amnigena_S18_bc18__testmultiplegenomes.RAST.CDS.4940 or Lelliottia_amnigena_S18_bc18__testmultiplegenomes.RAST.CDS.4939 or Lelliottia_amnigena_S18_bc18__testmultiplegenomes.RAST.CDS.1463 or Lelliottia_amnigena_S18_bc18__testmultiplegenomes.RAST.CDS.1464) | -
D mannose transport via PEP Pyr PTS | D-Mannose [extracellular space] + Phosphoenolpyruvate [cytosol] <-> Pyruvate [cytosol] + D-Mannose 6-phosphate [cytosol] | several | - | (Lelliottia_amnigena_S18_bc18__testmultiplegenomes.RAST.CDS.617 or Lelliottia_amnigena_S18_bc18__testmultiplegenomes.RAST.CDS.618) or (Lelliottia_amnigena_S18_bc18__testmultiplegenomes.RAST.CDS.1382 or Lelliottia_amnigena_S18_bc18__testmultiplegenomes.RAST.CDS.1381) or (Lelliottia_amnigena_S18_bc18__testmultiplegenomes.RAST.CDS.615 or Lelliottia_amnigena_S18_bc18__testmultiplegenomes.RAST.CDS.614) or (Lelliottia_amnigena_S18_bc18__testmultiplegenomes.RAST.CDS.615 or Lelliottia_amnigena_S18_bc18__testmultiplegenomes.RAST.CDS.614) or Lelliottia_amnigena_S18_bc18__testmultiplegenomes.RAST.CDS.616 | -
Mannose 6 phosphate transport via phosphate antiport periplasm | 2 Phosphate [cytosol] + D-Mannose 6-phosphate [extracellular space] <-> 2 Phosphate [extracellular space] + D-Mannose 6-phosphate [cytosol] | several | - | Lelliottia_amnigena_S18_bc18__testmultiplegenomes.RAST.CDS.2880 | -
mannitol transport via PEP Pyr PTS | D-Mannitol [extracellular space] + Phosphoenolpyruvate [cytosol] <-> Pyruvate [cytosol] + D-Mannitol 1-phosphate [cytosol] | several | - | (Lelliottia_amnigena_S18_bc18__testmultiplegenomes.RAST.CDS.1381 or Lelliottia_amnigena_S18_bc18__testmultiplegenomes.RAST.CDS.1382) or (Lelliottia_amnigena_S18_bc18__testmultiplegenomes.RAST.CDS.3011 or Lelliottia_amnigena_S18_bc18__testmultiplegenomes.RAST.CDS.3010) or (Lelliottia_amnigena_S18_bc18__testmultiplegenomes.RAST.CDS.3010 or Lelliottia_amnigena_S18_bc18__testmultiplegenomes.RAST.CDS.3011) or (Lelliottia_amnigena_S18_bc18__testmultiplegenomes.RAST.CDS.3010 or Lelliottia_amnigena_S18_bc18__testmultiplegenomes.RAST.CDS.3011) | -
salicin transport via PEP Pyr PTS | Salicin [extracellular space] + Phosphoenolpyruvate [cytosol] <-> Pyruvate [cytosol] + salc6p [cytosol] | several | - | (Lelliottia_amnigena_S18_bc18__testmultiplegenomes.RAST.CDS.1382 or Lelliottia_amnigena_S18_bc18__testmultiplegenomes.RAST.CDS.1381) or Lelliottia_amnigena_S18_bc18__testmultiplegenomes.RAST.CDS.1722 or Lelliottia_amnigena_S18_bc18__testmultiplegenomes.RAST.CDS.1722 | -
sucrose transport via PEP Pyr PTS | Sucrose [extracellular space] + Phosphoenolpyruvate [cytosol] <-> Pyruvate [cytosol] + Sucrose 6-phosphate [cytosol] | several | - | (Lelliottia_amnigena_S18_bc18__testmultiplegenomes.RAST.CDS.5346 or Lelliottia_amnigena_S18_bc18__testmultiplegenomes.RAST.CDS.5412 or Lelliottia_amnigena_S18_bc18__testmultiplegenomes.RAST.CDS.5411 or Lelliottia_amnigena_S18_bc18__testmultiplegenomes.RAST.CDS.5348 or Lelliottia_amnigena_S18_bc18__testmultiplegenomes.RAST.CDS.5347 or Lelliottia_amnigena_S18_bc18__testmultiplegenomes.RAST.CDS.5345) or (Lelliottia_amnigena_S18_bc18__testmultiplegenomes.RAST.CDS.5347 or Lelliottia_amnigena_S18_bc18__testmultiplegenomes.RAST.CDS.5345 or Lelliottia_amnigena_S18_bc18__testmultiplegenomes.RAST.CDS.5411 or Lelliottia_amnigena_S18_bc18__testmultiplegenomes.RAST.CDS.5348 or Lelliottia_amnigena_S18_bc18__testmultiplegenomes.RAST.CDS.5346 or Lelliottia_amnigena_S18_bc18__testmultiplegenomes.RAST.CDS.5412) or (Lelliottia_amnigena_S18_bc18__testmultiplegenomes.RAST.CDS.1381 or Lelliottia_amnigena_S18_bc18__testmultiplegenomes.RAST.CDS.1382) | -
N acetylmuramate transport via PEP Pyr PTS periplasm | N-Acetylmuramate [extracellular space] + Phosphoenolpyruvate [cytosol] <-> Pyruvate [cytosol] + N-acetylmuramate 6-phosphate [cytosol] | several | - | Lelliottia_amnigena_S18_bc18__testmultiplegenomes.RAST.CDS.1498 or Lelliottia_amnigena_S18_bc18__testmultiplegenomes.RAST.CDS.1498 | -
D sorbitol transport via PEP Pyr PTS periplasm | D-Sorbitol [extracellular space] + Phosphoenolpyruvate [cytosol] <-> Pyruvate [cytosol] + D-Sorbitol 6-phosphate [cytosol] | several | - | Lelliottia_amnigena_S18_bc18__testmultiplegenomes.RAST.CDS.1381 or Lelliottia_amnigena_S18_bc18__testmultiplegenomes.RAST.CDS.1382 | -
transport of chitobiose | N,N'-diacetylchitobiose [extracellular space] + Phosphoenolpyruvate [cytosol] <-> Pyruvate [cytosol] + Chitobiose-6-phosphate [cytosol] | several | - | (Lelliottia_amnigena_S18_bc18__testmultiplegenomes.RAST.CDS.4756 or Lelliottia_amnigena_S18_bc18__testmultiplegenomes.RAST.CDS.4755) or Lelliottia_amnigena_S18_bc18__testmultiplegenomes.RAST.CDS.4757 or Lelliottia_amnigena_S18_bc18__testmultiplegenomes.RAST.CDS.4754 | -
phosphate transporting ATPase | ATP [cytosol] + H2O [cytosol] + Phosphate [extracellular space] -> H+ [cytosol] + ADP [cytosol] + 2 Phosphate [cytosol] | several | 3.6.3.27, 3.A.1.7.-, 7.3.2.1 | Lelliottia_amnigena_S18_bc18__testmultiplegenomes.RAST.CDS.2829 or Lelliottia_amnigena_S18_bc18__testmultiplegenomes.RAST.CDS.2830 or Lelliottia_amnigena_S18_bc18__testmultiplegenomes.RAST.CDS.2832 or (Lelliottia_amnigena_S18_bc18__testmultiplegenomes.RAST.CDS.4247 or Lelliottia_amnigena_S18_bc18__testmultiplegenomes.RAST.CDS.128 or Lelliottia_amnigena_S18_bc18__testmultiplegenomes.RAST.CDS.129) or Lelliottia_amnigena_S18_bc18__testmultiplegenomes.RAST.CDS.2831 | -
D Glucose ABC transport | ATP [cytosol] + H2O [cytosol] + D-Glucose [extracellular space] -> H+ [cytosol] + ADP [cytosol] + Phosphate [cytosol] + D-Glucose [cytosol] | several | 7.5.2.- | Lelliottia_amnigena_S18_bc18__testmultiplegenomes.RAST.CDS.275 | -
Glucose dehydrogenase ubiquinone 8 as acceptor periplasm | H2O [cytosol] + Ubiquinone-8 [extracellular space] + D-Glucose [cytosol] -> H+ [cytosol] + Ubiquinol-8 [extracellular space] + D-Gluconate [cytosol] | several | - | Lelliottia_amnigena_S18_bc18__testmultiplegenomes.RAST.CDS.4320 or Lelliottia_amnigena_S18_bc18__testmultiplegenomes.RAST.CDS.3649 | -
D gluconate transport via proton symport reversible | D-Gluconate [extracellular space] + H+ [extracellular space] <-> H+ [cytosol] + D-Gluconate [cytosol] | several | - | Lelliottia_amnigena_S18_bc18__testmultiplegenomes.RAST.CDS.2447 or Lelliottia_amnigena_S18_bc18__testmultiplegenomes.RAST.CDS.2448 | -
Heme transport via ABC system | ATP [cytosol] + H2O [cytosol] + Protoheme [extracellular space] <-> H+ [cytosol] + ADP [cytosol] + Phosphate [cytosol] + Protoheme [cytosol] | several | - | unknown gene | -
ABC type manganese permease complex | ATP [cytosol] + H2O [cytosol] + Manganese [extracellular space] -> H+ [cytosol] + ADP [cytosol] + Phosphate [cytosol] + Manganese [cytosol] | several | 3.6.3.35, 3.A.1.15.-, 7.2.2.c | Lelliottia_amnigena_S18_bc18__testmultiplegenomes.RAST.CDS.4053 and Lelliottia_amnigena_S18_bc18__testmultiplegenomes.RAST.CDS.4051 and Lelliottia_amnigena_S18_bc18__testmultiplegenomes.RAST.CDS.4052 and Lelliottia_amnigena_S18_bc18__testmultiplegenomes.RAST.CDS.4054 | -
ATP phosphohydrolase polar amino acid importing | ATP [cytosol] + H2O [cytosol] + L-Aspartate [extracellular space] -> H+ [cytosol] + ADP [cytosol] + Phosphate [cytosol] + L-Aspartate [cytosol] | several | 3.6.3.21 | Lelliottia_amnigena_S18_bc18__testmultiplegenomes.RAST.CDS.4139 or Lelliottia_amnigena_S18_bc18__testmultiplegenomes.RAST.CDS.4141 or Lelliottia_amnigena_S18_bc18__testmultiplegenomes.RAST.CDS.4140 or Lelliottia_amnigena_S18_bc18__testmultiplegenomes.RAST.CDS.4142 | -
TRANS RXNBWI 115637cemaizeexpL ASPARTATE | L-Aspartate [extracellular space] + H+ [extracellular space] <-> H+ [cytosol] + L-Aspartate [cytosol] | several | - | Lelliottia_amnigena_S18_bc18__testmultiplegenomes.RAST.CDS.3174 or Lelliottia_amnigena_S18_bc18__testmultiplegenomes.RAST.CDS.3174 | -
sulfate transporting ATPase | ATP [cytosol] + H2O [cytosol] + Sulfate [extracellular space] -> H+ [cytosol] + ADP [cytosol] + Phosphate [cytosol] + Sulfate [cytosol] | several | 3.6.3.25 | (Lelliottia_amnigena_S18_bc18__testmultiplegenomes.RAST.CDS.1386 and Lelliottia_amnigena_S18_bc18__testmultiplegenomes.RAST.CDS.1388 and Lelliottia_amnigena_S18_bc18__testmultiplegenomes.RAST.CDS.1387 and Lelliottia_amnigena_S18_bc18__testmultiplegenomes.RAST.CDS.1389) or Lelliottia_amnigena_S18_bc18__testmultiplegenomes.RAST.CDS.1378 | -
sulfate transport in via proton symport | H+ [extracellular space] + Sulfate [extracellular space] <-> H+ [cytosol] + Sulfate [cytosol] | several | 2.A.53.-.- | Lelliottia_amnigena_S18_bc18__testmultiplegenomes.RAST.CDS.1216 or Lelliottia_amnigena_S18_bc18__testmultiplegenomes.RAST.CDS.1215 | -
ATP phosphohydrolase polar amino acid importing | ATP [cytosol] + H2O [cytosol] + L-Arginine [extracellular space] -> H+ [cytosol] + ADP [cytosol] + Phosphate [cytosol] + L-Arginine [cytosol] | several | 3.6.3.21, 3.A.1.3.- | Lelliottia_amnigena_S18_bc18__testmultiplegenomes.RAST.CDS.4353 or (Lelliottia_amnigena_S18_bc18__testmultiplegenomes.RAST.CDS.4354 or Lelliottia_amnigena_S18_bc18__testmultiplegenomes.RAST.CDS.4355) or Lelliottia_amnigena_S18_bc18__testmultiplegenomes.RAST.CDS.4352 or Lelliottia_amnigena_S18_bc18__testmultiplegenomes.RAST.CDS.4351 | -
TRANS RXNBWI 115637cemaizeexpARG | L-Arginine [extracellular space] + H+ [extracellular space] <-> H+ [cytosol] + L-Arginine [cytosol] | several | - | unknown gene | -
arginineornithine antiporter periplasm | L-Arginine [extracellular space] + Ornithine [cytosol] <-> Ornithine [extracellular space] + L-Arginine [cytosol] | several | - | Lelliottia_amnigena_S18_bc18__testmultiplegenomes.RAST.CDS.3380 or Lelliottia_amnigena_S18_bc18__testmultiplegenomes.RAST.CDS.4984 | -
ornithine transport via ABC system | ATP [cytosol] + H2O [cytosol] + Ornithine [extracellular space] -> H+ [cytosol] + ADP [cytosol] + Phosphate [cytosol] + Ornithine [cytosol] | several | 3.6.3.21 | Lelliottia_amnigena_S18_bc18__testmultiplegenomes.RAST.CDS.1318 or Lelliottia_amnigena_S18_bc18__testmultiplegenomes.RAST.CDS.1317 or Lelliottia_amnigena_S18_bc18__testmultiplegenomes.RAST.CDS.1316 or Lelliottia_amnigena_S18_bc18__testmultiplegenomes.RAST.CDS.1313 or (Lelliottia_amnigena_S18_bc18__testmultiplegenomes.RAST.CDS.1315 or Lelliottia_amnigena_S18_bc18__testmultiplegenomes.RAST.CDS.1314) | -
putrescineornithine antiporter periplasm | Putrescine [extracellular space] + Ornithine [cytosol] <-> Ornithine [extracellular space] + Putrescine [cytosol] | several | - | Lelliottia_amnigena_S18_bc18__testmultiplegenomes.RAST.CDS.4169 | -
ATP phosphohydrolase polar amino acid importing | ATP [cytosol] + H2O [cytosol] + L-Glutamine [extracellular space] -> H+ [cytosol] + ADP [cytosol] + Phosphate [cytosol] + L-Glutamine [cytosol] | several | 3.6.3.21, 7.4.2.1 | Lelliottia_amnigena_S18_bc18__testmultiplegenomes.RAST.CDS.4277 or Lelliottia_amnigena_S18_bc18__testmultiplegenomes.RAST.CDS.4279 or Lelliottia_amnigena_S18_bc18__testmultiplegenomes.RAST.CDS.4278 | -
TRANS RXNBWI 115637cemaizeexpGLN | L-Glutamine [extracellular space] + H+ [extracellular space] <-> H+ [cytosol] + L-Glutamine [cytosol] | several | - | unknown gene | -
Urea ABC transport | ATP [cytosol] + H2O [cytosol] + Urea [extracellular space] -> H+ [cytosol] + ADP [cytosol] + Phosphate [cytosol] + Urea [cytosol] | several | - | Lelliottia_amnigena_S18_bc18__testmultiplegenomes.RAST.CDS.5453 or (Lelliottia_amnigena_S18_bc18__testmultiplegenomes.RAST.CDS.5457 or Lelliottia_amnigena_S18_bc18__testmultiplegenomes.RAST.CDS.5275 or Lelliottia_amnigena_S18_bc18__testmultiplegenomes.RAST.CDS.5458 or Lelliottia_amnigena_S18_bc18__testmultiplegenomes.RAST.CDS.5456 or Lelliottia_amnigena_S18_bc18__testmultiplegenomes.RAST.CDS.5276 or Lelliottia_amnigena_S18_bc18__testmultiplegenomes.RAST.CDS.5274) or (Lelliottia_amnigena_S18_bc18__testmultiplegenomes.RAST.CDS.5280 or Lelliottia_amnigena_S18_bc18__testmultiplegenomes.RAST.CDS.5452 or Lelliottia_amnigena_S18_bc18__testmultiplegenomes.RAST.CDS.5279) or (Lelliottia_amnigena_S18_bc18__testmultiplegenomes.RAST.CDS.5451 or Lelliottia_amnigena_S18_bc18__testmultiplegenomes.RAST.CDS.5281) or (Lelliottia_amnigena_S18_bc18__testmultiplegenomes.RAST.CDS.5277 or Lelliottia_amnigena_S18_bc18__testmultiplegenomes.RAST.CDS.5454 or Lelliottia_amnigena_S18_bc18__testmultiplegenomes.RAST.CDS.5455) | -
ATP phosphohydrolase glycerol 3 phosphate importing | ATP [cytosol] + H2O [cytosol] + Glycerol 3-phosphate [extracellular space] -> H+ [cytosol] + ADP [cytosol] + Phosphate [cytosol] + Glycerol 3-phosphate [cytosol] | several | 3.6.3.20, 7.6.2.j | Lelliottia_amnigena_S18_bc18__testmultiplegenomes.RAST.CDS.2479 or Lelliottia_amnigena_S18_bc18__testmultiplegenomes.RAST.CDS.2482 or Lelliottia_amnigena_S18_bc18__testmultiplegenomes.RAST.CDS.2480 or Lelliottia_amnigena_S18_bc18__testmultiplegenomes.RAST.CDS.2481 | -
TRANS RXNBWI 115531ce | Glycerol 3-phosphate [extracellular space] + H+ [extracellular space] <-> H+ [cytosol] + Glycerol 3-phosphate [cytosol] | several | - | Lelliottia_amnigena_S18_bc18__testmultiplegenomes.RAST.CDS.1236 or Lelliottia_amnigena_S18_bc18__testmultiplegenomes.RAST.CDS.1237 | -
monosaccharide transporting ATPase | ATP [cytosol] + H2O [cytosol] + D-Ribose [extracellular space] -> H+ [cytosol] + ADP [cytosol] + Phosphate [cytosol] + D-Ribose [cytosol] | several | 3.6.3.17 | (Lelliottia_amnigena_S18_bc18__testmultiplegenomes.RAST.CDS.2800 or Lelliottia_amnigena_S18_bc18__testmultiplegenomes.RAST.CDS.2799) or Lelliottia_amnigena_S18_bc18__testmultiplegenomes.RAST.CDS.2798 or Lelliottia_amnigena_S18_bc18__testmultiplegenomes.RAST.CDS.2802 or Lelliottia_amnigena_S18_bc18__testmultiplegenomes.RAST.CDS.2801 | -
D galactose transport via ABC system | ATP [cytosol] + H2O [cytosol] + D-Galactose [extracellular space] -> H+ [cytosol] + ADP [cytosol] + Phosphate [cytosol] + D-Galactose [cytosol] | several | - | Lelliottia_amnigena_S18_bc18__testmultiplegenomes.RAST.CDS.1166 or (Lelliottia_amnigena_S18_bc18__testmultiplegenomes.RAST.CDS.1164 or Lelliottia_amnigena_S18_bc18__testmultiplegenomes.RAST.CDS.1165) or Lelliottia_amnigena_S18_bc18__testmultiplegenomes.RAST.CDS.1163 | -
D galactose transport in via proton symport | D-Galactose [extracellular space] + H+ [extracellular space] <-> H+ [cytosol] + D-Galactose [cytosol] | several | - | Lelliottia_amnigena_S18_bc18__testmultiplegenomes.RAST.CDS.1912 | -
putrescine transport via ABC system | ATP [cytosol] + H2O [cytosol] + Putrescine [extracellular space] -> H+ [cytosol] + ADP [cytosol] + Phosphate [cytosol] + Putrescine [cytosol] | several | 3.6.3.31 | (Lelliottia_amnigena_S18_bc18__testmultiplegenomes.RAST.CDS.4343 and Lelliottia_amnigena_S18_bc18__testmultiplegenomes.RAST.CDS.4344 and Lelliottia_amnigena_S18_bc18__testmultiplegenomes.RAST.CDS.4342) or Lelliottia_amnigena_S18_bc18__testmultiplegenomes.RAST.CDS.4660 or Lelliottia_amnigena_S18_bc18__testmultiplegenomes.RAST.CDS.4659 or (Lelliottia_amnigena_S18_bc18__testmultiplegenomes.RAST.CDS.4340 or Lelliottia_amnigena_S18_bc18__testmultiplegenomes.RAST.CDS.4339 or Lelliottia_amnigena_S18_bc18__testmultiplegenomes.RAST.CDS.4338) or Lelliottia_amnigena_S18_bc18__testmultiplegenomes.RAST.CDS.4663 or (Lelliottia_amnigena_S18_bc18__testmultiplegenomes.RAST.CDS.4662 or Lelliottia_amnigena_S18_bc18__testmultiplegenomes.RAST.CDS.4661) | -
ATP phosphohydrolase polar amino acid importing | ATP [cytosol] + H2O [cytosol] + L-Histidine [extracellular space] -> H+ [cytosol] + ADP [cytosol] + Phosphate [cytosol] + L-Histidine [cytosol] | several | 3.6.3.21 | Lelliottia_amnigena_S18_bc18__testmultiplegenomes.RAST.CDS.1318 or (Lelliottia_amnigena_S18_bc18__testmultiplegenomes.RAST.CDS.1314 or Lelliottia_amnigena_S18_bc18__testmultiplegenomes.RAST.CDS.1315) or Lelliottia_amnigena_S18_bc18__testmultiplegenomes.RAST.CDS.1316 or Lelliottia_amnigena_S18_bc18__testmultiplegenomes.RAST.CDS.1317 or Lelliottia_amnigena_S18_bc18__testmultiplegenomes.RAST.CDS.1313 | -
TRANS RXNBWI 115637cemaizeexpHIS | H+ [extracellular space] + L-Histidine [extracellular space] <-> H+ [cytosol] + L-Histidine [cytosol] | several | - | unknown gene | -
D xylose transport via ABC system | ATP [cytosol] + H2O [cytosol] + D-Xylose [extracellular space] -> H+ [cytosol] + ADP [cytosol] + Phosphate [cytosol] + D-Xylose [cytosol] | several | - | Lelliottia_amnigena_S18_bc18__testmultiplegenomes.RAST.CDS.3034 or Lelliottia_amnigena_S18_bc18__testmultiplegenomes.RAST.CDS.3033 or Lelliottia_amnigena_S18_bc18__testmultiplegenomes.RAST.CDS.3032 | -
D xylose transport in via proton symport | H+ [extracellular space] + D-Xylose [extracellular space] <-> H+ [cytosol] + D-Xylose [cytosol] | several | - | Lelliottia_amnigena_S18_bc18__testmultiplegenomes.RAST.CDS.1444 | -
TRANS RXNAVI 26732cebrachyexpCPD 3609 | ATP [cytosol] + H2O [cytosol] + Maltose [extracellular space] -> H+ [cytosol] + ADP [cytosol] + Phosphate [cytosol] + Maltose [cytosol] | several | 3.6.3.18, 3.6.3.19, 3.A.1.1.- | Lelliottia_amnigena_S18_bc18__testmultiplegenomes.RAST.CDS.3132 or (Lelliottia_amnigena_S18_bc18__testmultiplegenomes.RAST.CDS.3774 or Lelliottia_amnigena_S18_bc18__testmultiplegenomes.RAST.CDS.1843) or Lelliottia_amnigena_S18_bc18__testmultiplegenomes.RAST.CDS.3134 or Lelliottia_amnigena_S18_bc18__testmultiplegenomes.RAST.CDS.275 or Lelliottia_amnigena_S18_bc18__testmultiplegenomes.RAST.CDS.3131 or (Lelliottia_amnigena_S18_bc18__testmultiplegenomes.RAST.CDS.1842 or Lelliottia_amnigena_S18_bc18__testmultiplegenomes.RAST.CDS.3774) or Lelliottia_amnigena_S18_bc18__testmultiplegenomes.RAST.CDS.3133 or (Lelliottia_amnigena_S18_bc18__testmultiplegenomes.RAST.CDS.3130 or Lelliottia_amnigena_S18_bc18__testmultiplegenomes.RAST.CDS.3129) | -
L arabinose transport via ABC system | ATP [cytosol] + H2O [cytosol] + L-Arabinose [extracellular space] -> H+ [cytosol] + ADP [cytosol] + Phosphate [cytosol] + L-Arabinose [cytosol] | several | - | (Lelliottia_amnigena_S18_bc18__testmultiplegenomes.RAST.CDS.765 or Lelliottia_amnigena_S18_bc18__testmultiplegenomes.RAST.CDS.766) or (Lelliottia_amnigena_S18_bc18__testmultiplegenomes.RAST.CDS.763 or Lelliottia_amnigena_S18_bc18__testmultiplegenomes.RAST.CDS.764) or Lelliottia_amnigena_S18_bc18__testmultiplegenomes.RAST.CDS.275 or Lelliottia_amnigena_S18_bc18__testmultiplegenomes.RAST.CDS.762 | -
L arabinose transport via proton symport | L-Arabinose [extracellular space] + H+ [extracellular space] <-> H+ [cytosol] + L-Arabinose [cytosol] | several | - | Lelliottia_amnigena_S18_bc18__testmultiplegenomes.RAST.CDS.1849 | -
nickel transport via ABC system | ATP [cytosol] + H2O [cytosol] + Nickel [extracellular space] -> H+ [cytosol] + ADP [cytosol] + Phosphate [cytosol] + Nickel [cytosol] | several | 3.6.3.24, 7.2.2.i | Lelliottia_amnigena_S18_bc18__testmultiplegenomes.RAST.CDS.4961 or (Lelliottia_amnigena_S18_bc18__testmultiplegenomes.RAST.CDS.4956 or Lelliottia_amnigena_S18_bc18__testmultiplegenomes.RAST.CDS.4955) or Lelliottia_amnigena_S18_bc18__testmultiplegenomes.RAST.CDS.4960 or (Lelliottia_amnigena_S18_bc18__testmultiplegenomes.RAST.CDS.4036 or Lelliottia_amnigena_S18_bc18__testmultiplegenomes.RAST.CDS.3735 or Lelliottia_amnigena_S18_bc18__testmultiplegenomes.RAST.CDS.1094 or Lelliottia_amnigena_S18_bc18__testmultiplegenomes.RAST.CDS.1095 or Lelliottia_amnigena_S18_bc18__testmultiplegenomes.RAST.CDS.4035 or Lelliottia_amnigena_S18_bc18__testmultiplegenomes.RAST.CDS.3736) or (Lelliottia_amnigena_S18_bc18__testmultiplegenomes.RAST.CDS.4957 or Lelliottia_amnigena_S18_bc18__testmultiplegenomes.RAST.CDS.4959 or Lelliottia_amnigena_S18_bc18__testmultiplegenomes.RAST.CDS.4958) or (Lelliottia_amnigena_S18_bc18__testmultiplegenomes.RAST.CDS.4952 or Lelliottia_amnigena_S18_bc18__testmultiplegenomes.RAST.CDS.4953 or Lelliottia_amnigena_S18_bc18__testmultiplegenomes.RAST.CDS.4954) or (Lelliottia_amnigena_S18_bc18__testmultiplegenomes.RAST.CDS.3739 or Lelliottia_amnigena_S18_bc18__testmultiplegenomes.RAST.CDS.1096 or Lelliottia_amnigena_S18_bc18__testmultiplegenomes.RAST.CDS.1097 or Lelliottia_amnigena_S18_bc18__testmultiplegenomes.RAST.CDS.4037) or Lelliottia_amnigena_S18_bc18__testmultiplegenomes.RAST.CDS.1718 or (Lelliottia_amnigena_S18_bc18__testmultiplegenomes.RAST.CDS.3738 or Lelliottia_amnigena_S18_bc18__testmultiplegenomes.RAST.CDS.1098 or Lelliottia_amnigena_S18_bc18__testmultiplegenomes.RAST.CDS.4038) | -
thiosulfate transport via ABC system | ATP [cytosol] + H2O [cytosol] + Thiosulfate [extracellular space] -> H+ [cytosol] + ADP [cytosol] + Phosphate [cytosol] + Thiosulfate [cytosol] | several | 3.6.3.25, 7.3.2.d | Lelliottia_amnigena_S18_bc18__testmultiplegenomes.RAST.CDS.1386 or Lelliottia_amnigena_S18_bc18__testmultiplegenomes.RAST.CDS.1389 | -
thiamine transport via ABC system | ATP [cytosol] + H2O [cytosol] + Thiamin [extracellular space] -> H+ [cytosol] + ADP [cytosol] + Phosphate [cytosol] + Thiamin [cytosol] | several | 7.6.2.p | Lelliottia_amnigena_S18_bc18__testmultiplegenomes.RAST.CDS.3585 and Lelliottia_amnigena_S18_bc18__testmultiplegenomes.RAST.CDS.3586 and Lelliottia_amnigena_S18_bc18__testmultiplegenomes.RAST.CDS.3584 | -
Thiamine transporter | H+ [extracellular space] + Thiamin [extracellular space] <-> H+ [cytosol] + Thiamin [cytosol] | several | - | unknown gene | -
Glycine betaine transport via ABC system | ATP [cytosol] + H2O [cytosol] + Glycine betaine [extracellular space] -> H+ [cytosol] + ADP [cytosol] + Phosphate [cytosol] + Glycine betaine [cytosol] | several | 3.A.1.12.- | Lelliottia_amnigena_S18_bc18__testmultiplegenomes.RAST.CDS.1134 or Lelliottia_amnigena_S18_bc18__testmultiplegenomes.RAST.CDS.1135 or (Lelliottia_amnigena_S18_bc18__testmultiplegenomes.RAST.CDS.1136 or Lelliottia_amnigena_S18_bc18__testmultiplegenomes.RAST.CDS.1137) or Lelliottia_amnigena_S18_bc18__testmultiplegenomes.RAST.CDS.1692 or Lelliottia_amnigena_S18_bc18__testmultiplegenomes.RAST.CDS.1690 or Lelliottia_amnigena_S18_bc18__testmultiplegenomes.RAST.CDS.1691 or Lelliottia_amnigena_S18_bc18__testmultiplegenomes.RAST.CDS.1133 | -
Glycine betaine transport via proton symport reversible | Glycine betaine [extracellular space] + H+ [extracellular space] <-> H+ [cytosol] + Glycine betaine [cytosol] | several | 2.A.1.6.- | Lelliottia_amnigena_S18_bc18__testmultiplegenomes.RAST.CDS.3222 or Lelliottia_amnigena_S18_bc18__testmultiplegenomes.RAST.CDS.3531 or Lelliottia_amnigena_S18_bc18__testmultiplegenomes.RAST.CDS.3223 | -
D methionine transport via ABC system | ATP [cytosol] + H2O [cytosol] + D-Methionine [extracellular space] -> H+ [cytosol] + ADP [cytosol] + Phosphate [cytosol] + D-Methionine [cytosol] | several | 7.4.2.j | (Lelliottia_amnigena_S18_bc18__testmultiplegenomes.RAST.CDS.4862 or Lelliottia_amnigena_S18_bc18__testmultiplegenomes.RAST.CDS.3720 or Lelliottia_amnigena_S18_bc18__testmultiplegenomes.RAST.CDS.3939 or Lelliottia_amnigena_S18_bc18__testmultiplegenomes.RAST.CDS.4863) and (Lelliottia_amnigena_S18_bc18__testmultiplegenomes.RAST.CDS.3941 or Lelliottia_amnigena_S18_bc18__testmultiplegenomes.RAST.CDS.4861 or Lelliottia_amnigena_S18_bc18__testmultiplegenomes.RAST.CDS.3721) | -
Vitamin ABC transport | ATP [cytosol] + H2O [cytosol] + cbl3 [extracellular space] -> H+ [cytosol] + ADP [cytosol] + Phosphate [cytosol] + cbl3 [cytosol] | several | - | (Lelliottia_amnigena_S18_bc18__testmultiplegenomes.RAST.CDS.3677 or Lelliottia_amnigena_S18_bc18__testmultiplegenomes.RAST.CDS.3676) or Lelliottia_amnigena_S18_bc18__testmultiplegenomes.RAST.CDS.4787 or Lelliottia_amnigena_S18_bc18__testmultiplegenomes.RAST.CDS.4812 | -
ferrichrome transport via ABC system | ATP [cytosol] + H2O [cytosol] + Ferrichrome [extracellular space] -> H+ [cytosol] + ADP [cytosol] + Phosphate [cytosol] + Ferrichrome [cytosol] | several | - | Lelliottia_amnigena_S18_bc18__testmultiplegenomes.RAST.CDS.3670 and Lelliottia_amnigena_S18_bc18__testmultiplegenomes.RAST.CDS.3669 and Lelliottia_amnigena_S18_bc18__testmultiplegenomes.RAST.CDS.3668 | -
ATP phosphohydrolase ferric ion transporting | ATP [cytosol] + H2O [cytosol] + Iron (Fe3+) [extracellular space] -> H+ [cytosol] + ADP [cytosol] + Phosphate [cytosol] + Iron (Fe3+) [cytosol] | several | 3.6.3.30, 7.2.2.e | unknown gene | -
Uracil permease | H+ [extracellular space] + Uracil [extracellular space] <-> H+ [cytosol] + Uracil [cytosol] | several | 2.A.40.-.- | Lelliottia_amnigena_S18_bc18__testmultiplegenomes.RAST.CDS.4533 or (Lelliottia_amnigena_S18_bc18__testmultiplegenomes.RAST.CDS.1429 or Lelliottia_amnigena_S18_bc18__testmultiplegenomes.RAST.CDS.1430) or (Lelliottia_amnigena_S18_bc18__testmultiplegenomes.RAST.CDS.1429 or Lelliottia_amnigena_S18_bc18__testmultiplegenomes.RAST.CDS.1430) | -
Transport of cytidine extracellular | Cytidine [extracellular space] + H+ [extracellular space] <-> H+ [cytosol] + Cytidine [cytosol] | several | - | Lelliottia_amnigena_S18_bc18__testmultiplegenomes.RAST.CDS.1936 or Lelliottia_amnigena_S18_bc18__testmultiplegenomes.RAST.CDS.1937 | -
Uridine permease | H+ [extracellular space] + Uridine [extracellular space] <-> H+ [cytosol] + Uridine [cytosol] | several | - | Lelliottia_amnigena_S18_bc18__testmultiplegenomes.RAST.CDS.1936 or Lelliottia_amnigena_S18_bc18__testmultiplegenomes.RAST.CDS.1937 | -
Transport of thymidine extracellular | H+ [extracellular space] + Thymidine [extracellular space] <-> H+ [cytosol] + Thymidine [cytosol] | several | - | Lelliottia_amnigena_S18_bc18__testmultiplegenomes.RAST.CDS.1936 or Lelliottia_amnigena_S18_bc18__testmultiplegenomes.RAST.CDS.1937 | -